One subsystem of EMBL GEMs Bacteroides paurosaccharolyticus JCM 15092, a genome-scale metabolic model of Bacteroides paurosaccharolyticus JCM 15092: 4 reactions and 3 genes.
The model file names no subsystems; reactions are grouped by the subsystem or pathway that their identifiers have in BiGG, VMH, KEGG or MetaCyc, so a group may be only a fragment of its pathway.

1. Glycine C acetyltransferase  irreversible, EC 2.3.1.37
   L-2-Amino-3-oxobutanoate + CoA → Acetyl-CoA + Glycine  (cytosol)
   Genes: WP_024995042.1

2. HSDx, EC 1.1.1.3
   L-Homoserine + NAD+ ⇌ L-Aspartate 4-semialdehyde + H+ + NADH  (cytosol)

3. L-allo-Threonine Aldolase, EC 4.1.2.5
   L-Allo-threonine → Acetaldehyde + Glycine  (cytosol)
   Genes: WP_024993907.1 or WP_024993973.1

4. Threonine aldolase, EC 4.1.2.5
   L-Threonine → Acetaldehyde + Glycine  (cytosol)
   Genes: WP_024993907.1 or WP_024993973.1

Subsystem: Glycine, serine, alanine, and threonine metabolism